Fatty acid reduction for biolumincescence in Pseudomonas frederiksbergensis

Class: Lipid metabolism. Proteins placed by automatic annotation (unreviewed entries).

Member: long-chain-fatty-acyl-CoA reductase (EC 1.2.1.50). Genes: BK666_10600 (A0A423K8K0)
  a long-chain fatty aldehyde + NADP(+) + CoA = a long-chain fatty acyl-CoA + NADPH + H(+) [RHEA:15437]
